Organism: Danio rerio

Ligands in cell-cell communication lists:
1. b2m (Beta-2-microglobulin): listed by ConnectomeDB2025; inferred from the human pair; PMID 39128984
2. cd8a: listed by ConnectomeDB2025; inferred from the human pair; PMID 8320133
3. hjv: listed by ConnectomeDB2025; inferred from the human pair; PMID 22728873

Receptor: mhc1zca